# Protein modification > phosphorylation > protein kinase (NEK)

Organism: Marchantia polymorpha
Source: MapMan bin assignment (MapMan store resource 538)

Genes assigned to this bin (2):
- mapoly2005s0001
- mapoly0027s0176

Identifier: 18.4.14
Parent bin: Protein modification > phosphorylation
